A KEGG organism pathway
Organism: Providencia rustigianii (Prokaryotes > Bacteria > Enterobacteria > Providencia)
Derived from the reference map by orthology, which does not show that the pathway is active here.

Reaction sequence 1:
1. 3-Phospho-D-glycerate => 3-Phosphonooxypyruvate. 3-Phospho-D-glycerate + NAD+ <=> 3-Phosphonooxypyruvate + NADH + H+ (R01513, EC 1.1.1.95). Catalysed by D-3-phosphoglycerate dehydrogenase / 2-oxoglutarate reductase: serA (NCTC6933_02724).
2. 3-Phosphonooxypyruvate => O-Phospho-L-serine. O-Phospho-L-serine + 2-Oxoglutarate <=> 3-Phosphonooxypyruvate + L-Glutamate (R04173, EC 2.6.1.52). Catalysed by phosphoserine aminotransferase: serC_2 (NCTC6933_01314).
3. O-Phospho-L-serine => L-Serine. O-Phospho-L-serine + H2O <=> L-Serine + Orthophosphate (R00582, EC 3.1.3.3). Catalysed by phosphoserine phosphatase: serB (NCTC6933_00702).

Reaction sequence 2 (genes listed for only part of it):
1. Formaldehyde => Glycerone. Reaction R01440. No gene is listed for this step.
2. Glycerone => Glycerone phosphate. Reaction R01011. No gene is listed for this step.
3. Glycerone phosphate <=> D-Fructose 1,6-bisphosphate. D-Fructose 1,6-bisphosphate <=> Glycerone phosphate + D-Glyceraldehyde 3-phosphate (R01068, EC 4.1.2.13). Catalysed by fructose-bisphosphate aldolase, class II: fbaA (NCTC6933_00871).
4. D-Fructose 1,6-bisphosphate => D-Fructose 6-phosphate. D-Fructose 1,6-bisphosphate + H2O <=> D-Fructose 6-phosphate + Orthophosphate (R00762, EC 3.1.3.11). Catalysed by fructose-1,6-bisphosphatase II: glpX (NCTC6933_01570); fructose-1,6-bisphosphatase I: fbp (NCTC6933_03656).

Further reactions:
  Glycine => L-Serine. 5,10-Methylenetetrahydrofolate + Glycine + H2O <=> Tetrahydrofolate + L-Serine (R00945, EC 2.1.2.1). Catalysed by glycine hydroxymethyltransferase: glyA (NCTC6933_02522).
  2-Phospho-D-glycerate <=> Phosphoenolpyruvate. 2-Phospho-D-glycerate <=> Phosphoenolpyruvate + H2O (R00658, EC 4.2.1.11). Catalysed by enolase 1/2/3: eno (NCTC6933_02993).
  Phosphoenolpyruvate => Oxaloacetate. Orthophosphate + Oxaloacetate <=> H2O + Phosphoenolpyruvate + CO2 (R00345, EC 4.1.1.31). Catalysed by phosphoenolpyruvate carboxylase: ppc_1 (NCTC6933_03861).
  Oxaloacetate => (S)-Malate. (S)-Malate + NAD+ <=> Oxaloacetate + NADH + H+ (R00342, EC 1.1.1.37). Catalysed by malate dehydrogenase: mdh (NCTC6933_03652).
  Acetate <=> Acetyl phosphate. ATP + Acetate <=> ADP + Acetyl phosphate (R00315, EC 2.7.2.1). Catalysed by acetate kinase: ackA (NCTC6933_02352).
  Acetyl phosphate <=> Acetyl-CoA. Acetyl-CoA + Orthophosphate <=> CoA + Acetyl phosphate (R00230, EC 2.3.1.8). Catalysed by phosphate acetyltransferase: pta (NCTC6933_02353).
  Acetate <=> Acetyl-CoA. ATP + Acetate + CoA <=> AMP + Diphosphate + Acetyl-CoA (R00235, EC 6.2.1.1). Catalysed by acetyl-CoA synthetase: acs (NCTC6933_00075).
  (2R)-3-Sulfolactate => 3-Sulfopyruvate. (2R)-3-Sulfolactate + NAD+ <=> 3-Sulfopyruvate + NADH + H+ (R07136, EC 1.1.1.37). Catalysed by malate dehydrogenase: mdh.
  D-Fructose 6-phosphate => D-Fructose 1,6-bisphosphate. ATP + D-Fructose 6-phosphate <=> ADP + D-Fructose 1,6-bisphosphate (R00756, EC 2.7.1.11). Catalysed by 6-phosphofructokinase 1: pfkA (NCTC6933_03889).
  L-Serine => 5,10-Methylenetetrahydromethanopterin. L-Serine + 5,6,7,8-Tetrahydromethanopterin <=> 5,10-Methylenetetrahydromethanopterin + Glycine + H2O (R09099, EC 2.1.2.1). Catalysed by glycine hydroxymethyltransferase: glyA.
  2-Phospho-D-glycerate <=> 3-Phospho-D-glycerate (R01518, EC 5.4.2.11). Catalysed by 2,3-bisphosphoglycerate-dependent phosphoglycerate mutase: gpmA (NCTC6933_01131); 2,3-bisphosphoglycerate-dependent phosphoglycerate mutase: cobC (NCTC6933_00716).
  Formate => CO2. Formate + NAD+ <=> H+ + CO2 + NADH (R00519, EC 1.17.1.9). Catalysed by formate dehydrogenase iron-sulfur subunit: fdoH_2 (NCTC6933_03960); formate dehydrogenase subunit gamma: fdoI (NCTC6933_03959).
  CO2 => Formate. CO2 + Hydrogen <=> Formate (R12754, EC 1.17.98.5). Catalysed by formate dehydrogenase (hydrogenase) / hydrogen-dependent carbon dioxide reductase: fdhF_2 (NCTC6933_03528).
  Pyruvate => Phosphoenolpyruvate. ATP + Pyruvate + H2O <=> AMP + Phosphoenolpyruvate + Orthophosphate (R00199, EC 2.7.9.2). Catalysed by pyruvate, water dikinase: ppsA (NCTC6933_01654).
  S-(Hydroxymethyl)glutathione => S-Formylglutathione. S-(Hydroxymethyl)glutathione + NAD+ <=> S-Formylglutathione + NADH + H+ (R06983, EC 1.1.1.284). Catalysed by S-(hydroxymethyl)glutathione dehydrogenase / alcohol dehydrogenase: frmA_2 (NCTC6933_00211).
  S-Formylglutathione => Formate. S-Formylglutathione + H2O <=> Formate + Glutathione (R00527, EC 3.1.2.12). Catalysed by S-formylglutathione hydrolase: frmB (NCTC6933_00213).

Compounds on the reference map, across all species:
CO2; Pyruvate; Acetyl-CoA; Acetate; Oxaloacetate; Glycine; Glyoxylate; Formate; L-Serine; Formaldehyde; Phosphoenolpyruvate; L-Tyrosine; D-Fructose 6-phosphate; Tetrahydrofolate; Glycerone phosphate; D-Glyceraldehyde 3-phosphate; Methanol; 5,10-Methylenetetrahydrofolate; (S)-Malate; Hydroxypyruvate; Glycerone; 3-Phospho-D-glycerate; D-Ribulose 5-phosphate; Methylamine; Acetyl phosphate; D-Xylulose 5-phosphate; CO; D-Glycerate; 2-Oxoadipate; D-Fructose 1,6-bisphosphate; Tyramine; Dimethylamine; Trimethylamine; Sulfoacetaldehyde; 2-Phospho-D-glycerate; Methanofuran; Coenzyme F420; Formylmethanofuran; O-Phospho-L-serine; S-Formylglutathione; N-Methyl-L-glutamate; Reduced coenzyme F420; Trimethylamine N-oxide; 5,6,7,8-Tetrahydromethanopterin; 5-Formyl-5,6,7,8-tetrahydromethanopterin; Methane; 3-Phosphonooxypyruvate; Coenzyme M; 2-(Methylthio)ethanesulfonate; 5,10-Methenyltetrahydromethanopterin; L-Malyl-CoA; 5,10-Methylenetetrahydromethanopterin; 5-Methyl-5,6,7,8-tetrahydromethanopterin; Coenzyme B; 5-Amino-6-(1-D-ribitylamino)uracil; Coenzyme M 7-mercaptoheptanoylthreonine-phosphate heterodisulfide; 3-Sulfopyruvate; D-arabino-Hex-3-ulose 6-phosphate; (2R)-O-Phospho-3-sulfolactate; (2R)-3-Sulfolactate; S-(Hydroxymethyl)glutathione; (R)-(Homo)2-citrate; 2-Oxopimelate; 2-Oxosuberate; 7-Oxoheptanoic acid; 7-Mercaptoheptanoic acid; 7-Mercaptoheptanoylthreonine; (-)-threo-Iso(homo)2-citrate; (R)-(Homo)3-citrate; (-)-threo-Iso(homo)3-citrate; 5-Methyl-H4SPT; Tetrahydrosarcinapterin; Coenzyme F420-3; Coenzyme F420-1; Coenzyme F420-0; 7,8-Didemethyl-8-hydroxy-5-deazariboflavin; (2S)-Lactyl-2-diphospho-5'-guanosine; (2S)-2-Phospholactate; cis-(Homo)2-aconitate; cis-(Homo)3-aconitate; gamma-Glutamyltyramine; (5-Formylfuran-3-yl)methyl phosphate; [5-(Aminomethyl)furan-3-yl]methyl phosphate; [5-(Aminomethyl)furan-3-yl]methyl diphosphate; (4-{4-[2-(gamma-L-Glutamylamino)ethyl]phenoxymethyl}furan-2-yl)methanamine; 5-Amino-5-(4-hydroxybenzyl)-6-(D-ribitylimino)-5,6-dihydrouracil; Dehydro coenzyme F420-0; Enolpyruvoyl-2-diphospho-5'-guanosine

This pathway is Methane metabolism - Providencia rustigianii.
KEGG pathway prj00680
Class: Metabolism > Energy metabolism

Methane is metabolized principally by methanotrophs and methanogens in the global carbon cycle. Methanotrophs consume methane as the only source of carbon, while methanogens produce methane as a metabolic byproduct. Methylotrophs, which are microorganisms that can obtain energy for growth by oxidizing one-carbon compounds, such as methanol and methane, are situated between methanotrophs and methanogens. Methanogens can obtain energy for growth by converting a limited number of substrates to methane under anaerobic conditions. Three types of methanogenic pathways are known: CO2 to methane, methanol to methane, and acetate to methane. Methanogens use 2-mercaptoethanesulfonate (CoM; coenzyme M) as the terminal methyl carrier in methanogenesis and have four enzymes for CoM biosynthesis. Coenzyme B-Coenzyme M heterodisulfide reductase (Hdr), requiring for the final reaction steps of methanogenic pathway, is divided into two types: cytoplasmic HdrABC in most methanogens and membrane-bound HdrED in Methanosarcina species. In methanotrophs and methyltrophs methane is oxidized to form formaldehyde, which is at the diverging point for further oxidation to CO2 for energy source and assimilation for biosynthesis. There are three pathways that convert formaldehyde to C2 or C3 compounds: serine pathway, ribulose monophosphate pathway, and xylulose monophosphate pathway. The first two pathways are found in prokaryotes and the third is found in yeast. As a special case of methylotrophs, various amines can be used as carbon sources in trimethylamine metabolism.

Modules complete in this genome:
  Serine biosynthesis, glycerate-3P => serine (M00020)

Related pathways:
  Glycolysis / Gluconeogenesis; Pentose phosphate pathway; Glycine, serine and threonine metabolism; Lysine biosynthesis; Glyoxylate and dicarboxylate metabolism; Other carbon fixation pathways; Riboflavin metabolism; Folate biosynthesis; Nitrogen metabolism; Sulfur metabolism
